EMBL GEMs Spiroplasma eriocheiris DSM 21848: Reactions with no subsystem
Organism: Spiroplasma eriocheiris DSM 21848
4 reactions and 1 gene.

reaction | equation | compartment | EC | gene rule | PMID
L-alanine dehydrogenase | H+ + NADH + Ammonium + Pyruvate -> L-Alanine + H2O + NAD+ | cytosol | 1.4.1.1 | - | -
Biomass reaction | 0.000215957 10-Formyltetrahydrofolate + 0.497466 L-Alanine + 0.000215957 S-Adenosyl-L-methionine + 0.286451 L-Arginine + 0.233442 L-Asparagine + 0.233442 L-Aspartate + 52.4155 ATP + 0.00504062 Calcium + 0.00504062 Chloride + 0.000557809 CoA + 9.68419e-05 Co2+ + 0.129292 CTP + 0.000686609 Cu2+ + 0.0886878 L-Cysteine + 0.0253397 DATP + 0.0261638 DCTP + 0.0261638 DGTP + 0.0253397 DTTP + 0.000215957 FAD + 0.00650293 Fe2+ + 0.00756142 Fe3+ + 0.254849 L-Glutamine + 0.254849 L-Glutamate + 0.59329 Glycine + 0.208303 GTP + 47.0666 H2O + 0.0917461 L-Histidine + 0.281354 L-Isoleucine + 0.189029 Potassium + 0.436303 L-Leucine + 0.332324 L-Lysine + 0.148832 L-Methionine + 0.00840103 Magnesium + 0.000215957 5,10-Methylenetetrahydrofolate + 0.000669178 Mn2+ + 9.68419e-05 Menaquinol 8 + 0.00177318 NAD+ + 0.000432883 NADP+ + 0.179414 L-Phenylalanine + 0.214074 L-Proline + 0.000215957 Pyridoxal 5'-phosphate + 0.000215957 Riboflavin + 0.208977 L-Serine + 0.004201 Sulfate + 0.000215957 5,6,7,8-Tetrahydrofolate + 0.000215957 Thiamine diphosphate + 0.245675 L-Threonine + 0.0550478 L-Tryptophan + 0.133541 L-Tyrosine + 0.0968419 Undecaprenyl-diphospho-N-acetylmuramoyl-(N-acetylglucosamine)-L-ala-D-glu-meso-2,6-diaminopimeloyl-D-ala-D-ala + 0.139553 UTP + 0.409798 L-Valine + 0.000330231 Zinc -> 52.2462 ADP + 52.2462 H+ + 52.242 Phosphate + 0.749462 Diphosphate | cytosol | - | - | -
Alcohol dehydrogenase (butanol) NADP depnedent | NADP+ + Butanol -> Butanal + H+ + NADPH | cytosol | 1.1.1, 1.1.1.-, 1.1.1.1 | - | -
Phosphoglycerate mutase | 3-Phospho-D-glycerate <-> D-Glycerate 2-phosphate | cytosol | 5.4.2.12 | WP_047791683.1 | -